Sulfur metabolism in Anaerococcus mediterraneensis Marseille P2765
Subsystem of EMBL GEMs Anaerococcus mediterraneensis Marseille P2765, a genome-scale metabolic model of Anaerococcus mediterraneensis Marseille P2765. It holds 3 reactions.
The model file names no subsystems; reactions are grouped by the subsystem or pathway that their identifiers have in BiGG, VMH, KEGG or MetaCyc, so a group may be only a fragment of its pathway.

1. Adenosine 5'-phosphosulfate reductase;, EC 1.8.4.10
   Adenosine 5'-phosphosulfate + Reduced thioredoxin → AMP + 2 H+ + Sulfite + Oxidized thioredoxin  (cytosol)

2. Sulfite reductase (ferredoxin dependent)
   8 H+ + Sulfite + 3 Ferredoxin (reduced form 4:2) → 3 H2O + Hydrogen sulfide + 3 Ferredoxin (oxidized form 4:2)  (cytosol)

3. Thiosulfate Reductase, EC 2.8.1.3
   2 Reduced glutathione + Thiosulfate ⇌ Oxidized glutathione + Hydrogen sulfide + Sulfite  (cytosol)